L-methionine salvage cycle I (bacteria and plants)

Organism: Helianthus annuus
Source: SunflowerCyc enzyme list, placed on PMN pathways by enzyme name (computationally predicted pathway/genome database)

Identifier: PWY-7528
Synonyms: 5'-methylthioadenosine cycle; MTA cycle; Yang cycle
Pathway class: L-methionine Salvage
Sub-pathways: S-methyl-5'-thioadenosine degradation I; spermidine biosynthesis I; S-adenosyl-L-methionine biosynthesis
Evidence in the reference record: computational

Summary (from the reference record of this pathway):
The biosynthesis of several important metabolites involves the consumption of L-methionine through the utilization of S-adenosyl-L-methionine (SAM), in a reaction that releases S-methyl-5'-thioadenosine (MTA). These metabilites include polyamines (see spermine biosynthesis, spermidine biosynthesis I and aminopropylcadaverine biosynthesis), ethene (see ethylene biosynthesis I (plants)), and bacterial auto-inducers (see autoinducer AI-1 biosynthesis). S-methyl-5'-thioadenosine is a strong inhibitor of polyamine biosynthesis and transmethylation reactions, and its concentration is tightly regulated through the methionine salvage cycle, where MTA is recycled through a series of reactions back to L-methionine. The methionine salvage pathway, also called the Yang cycle, is present with some variations in all types of organisms [PMID 19946895] (Escherichia coli is a notorious exception). It has been partially characterized from a number of organisms, including bacteria [PMID 8227039, 7852397, 8694776, 9880484, 11371200], plants, yeast [PMID 3906034], protozoal parasites [PMID 8585735, 11443076] and rat [PMID 7007366, 7068632, 7852397]. The pathway was best studied in the Gram-negative bacterium Klebsiella pneumoniae. While most of the pathway is conserved among all organisms, several variants exist that differ in the initial steps of the pathway, between S-methyl-5'-thioadenosine (MTA) and 5-(methylthio)ribulose 1-phosphate (MTRP). These variants, describing bacteria and plants, higher eukaryotes, and protozoa, are described by several pathways under S-methyl-5'-thioadenosine Degradation. This metabolic differences in the early steps of the methionine salvage pathway are being exploited for developing new drugs targeted against pathogenic microorganisms [PMID 2854458, 2153115, 1929327]. Several variants of the methionine salvage cycle are available in MetaCyc. The pathway shown here operates in bacteria and plants and includes polyamine biosynthesis. About This Pathway The pathway shown here depicts the formation of MTA by the production of the polyamine spermidine, although MTA is also formed during the biosynthesis of other polyamines. Unlike in higher eukaryotes, where the recycling of MTA to methionine starts with phosphorolytic cleavage by EC 2.4.2.28, S-methyl-5′-thioadenosine phosphorylase to yield S-(methyl-5-thio-α-D-ribose 1-phosphate, in most bacteria and plants this conversion is achieved by the action of two enzymes - EC 3.2.2.16, methylthioadenosine nucleosidase and EC 2.7.1.100, S-methyl-5-thioribose kinase, via the intermediate S-methyl-5-thio-D-ribose [PMID 8694776, 10574451] (see S-methyl-5'-thioadenosine degradation I). Once S-(methyl-5-thio-α-D-ribose 1-phosphate is formed, it is recycled back to L-methionine in 6 steps, comprising an isomerase, a dehydratase, an enolase, a phosphatase, an oxygenase, and a transaminase. The last enzyme, a glutamine-dependent transaminase, produces the byproduct 2-oxoglutaramate, which is believed to be toxic. Thus an additional enzyme, an ω-amidase that converts the latter to 2-oxoglutarate, is also considered a part of the pathway [PMID 24837359]. A few notes of interest about the enzymes of this pathway At least in some strains, such as Bacillus subtilis, EC 5.3.2.5, 2,3-diketo-5-methylthiopentyl-1-phosphate enolase, is a one of the few members of the RubisCO protein family [PMID 17352497]. The reaction catalyzed by EC 1.13.11.54, acireductone dioxygenase [iron(II)-requiring], can occur non-enzymatically in the presence of air. It is yet unknown whether the non-enzymatic reaction occurs in vivo [PMID 7852397]. If the enzyme that usually catalyzes this reaction binds a Ni2+ instead of Fe2+, it catalyzes a different reaction (EC 1.13.11.53, acireductone dioxygenase (Ni2+-requiring)), forming a shunt of the methionine salvage pathway (see 3-methylthiopropanoate biosynthesis) [PMID 7852397, 9880484, 11371200]. While the purpose of this shunt is yet unknown, it has been suggested that it may provide a mechanism for regulating L-methionine levels in vivo [PMID 11371200]. In some organisms, such as Klebsiella oxytoca, the reactions catalyzed by EC 5.3.2.5, 2,3-diketo-5-methylthiopentyl-1-phosphate enolase (MtnW) and EC 3.1.3.87, 2-hydroxy-3-keto-5-methylthiopentenyl-1-phosphate phosphatase (MtnX) are catalyzed by a single enzyme, EC 3.1.3.77, acireductone synthase (MtnC).

Reaction steps:
[S-adenosyl-L-methionine biosynthesis]
1. ATP + L-methionine + H2O => S-adenosyl-L-methionine + phosphate + diphosphate (EC 2.5.1.6; S-ADENMETSYN-RXN)
   enzyme: methionine adenosyltransferase, encoded by HanXRQChr07g0194741, HanXRQChr05g0148381, HanXRQChr13g0400841, HanXRQChr14g0454811, HanXRQChr01g0027791, HanXRQChr01g0027801, HanXRQChr02g0051721, HanXRQChr08g0212171
[spermidine biosynthesis I]
2. S-adenosyl-L-methionine + H+ => S-adenosyl 3-(methylsulfanyl)propylamine + CO2 (EC 4.1.1.50; SAMDECARB-RXN)
   enzyme: S-adenosylmethionine decarboxylase, encoded by HanXRQChr07g0192661, HanXRQChr12g0365201, HanXRQChr14g0448031, HanXRQChr15g0472831, HanXRQChr08g0226471, HanXRQChr08g0214651
3. putrescine + S-adenosyl 3-(methylsulfanyl)propylamine => H+ + spermidine + S-methyl-5'-thioadenosine (EC 2.5.1.16; SPERMIDINESYN-RXN)
   enzyme: spermidine synthase, encoded by HanXRQChr12g0371451, HanXRQChr12g0383441, HanXRQChr14g0456911, HanXRQChr17g0570251, HanXRQChr08g0208841
[S-methyl-5'-thioadenosine degradation I]
4. S-methyl-5'-thioadenosine + H2O => 5-(methylsulfanyl)-D-ribose + adenine (EC 3.2.2.9, 3.2.2.16; METHYLTHIOADENOSINE-NUCLEOSIDASE-RXN)
   enzyme: 5'-methylthioadenosine nucleosidase, encoded by HanXRQChr11g0346651, HanXRQChr10g0294891
5. ATP + 5-(methylsulfanyl)-D-ribose => H+ + ADP + S-methyl-5-thio-α-D-ribose 1-phosphate (EC 2.7.1.100; 5-METHYLTHIORIBOSE-KINASE-RXN)
   enzyme: MTR kinase, encoded by HanXRQChr10g0296961

Genes (22): HanXRQChr07g0194741, HanXRQChr05g0148381, HanXRQChr13g0400841, HanXRQChr14g0454811, HanXRQChr01g0027791, HanXRQChr01g0027801, HanXRQChr02g0051721, HanXRQChr08g0212171, HanXRQChr07g0192661, HanXRQChr12g0365201, HanXRQChr14g0448031, HanXRQChr15g0472831, HanXRQChr08g0226471, HanXRQChr08g0214651, HanXRQChr12g0371451, HanXRQChr12g0383441, HanXRQChr14g0456911, HanXRQChr17g0570251, HanXRQChr08g0208841, HanXRQChr11g0346651, HanXRQChr10g0294891, HanXRQChr10g0296961
